# Pantothenate and CoA biosynthesis - Pseudoglutamicibacter albus
KEGG pathway palu00770
Organism: Pseudoglutamicibacter albus (Prokaryotes > Bacteria > Actinomycetota > Pseudoglutamicibacter)
The steps and any description are KEGG's general ones. This genome's genes are matched to them by orthology.
Only part of this genome's gene assignments is listed here.
Class: Metabolism > Metabolism of cofactors and vitamins

Coenzyme A biosynthesis, pantothenate => CoA (module M00120, complete in this genome)
Step 1: Pantothenate => D-4'-Phosphopantothenate. ATP + Pantothenate <=> ADP + D-4'-Phosphopantothenate (R03018, EC 2.7.1.33). Catalysed by type I pantothenate kinase: coaA (CJ193_007450).
Step 2: D-4'-Phosphopantothenate => (R)-4'-Phosphopantothenoyl-L-cysteine. CTP + D-4'-Phosphopantothenate + L-Cysteine <=> CMP + Diphosphate + (R)-4'-Phosphopantothenoyl-L-cysteine (R04231, EC 6.3.2.5). Catalysed by phosphopantothenoylcysteine decarboxylase / phosphopantothenate---cysteine ligase: coaBC (CJ193_000755).
Step 3: (R)-4'-Phosphopantothenoyl-L-cysteine => Pantetheine 4'-phosphate. (R)-4'-Phosphopantothenoyl-L-cysteine <=> Pantetheine 4'-phosphate + CO2 (R03269, EC 4.1.1.36). Catalysed by phosphopantothenoylcysteine decarboxylase / phosphopantothenate---cysteine ligase: coaBC.
Step 4: Pantetheine 4'-phosphate <=> Dephospho-CoA. ATP + Pantetheine 4'-phosphate <=> Diphosphate + Dephospho-CoA (R03035, EC 2.7.7.3). Catalysed by pantetheine-phosphate adenylyltransferase: coaD (CJ193_009550).
Step 5: Dephospho-CoA => CoA. ATP + Dephospho-CoA <=> ADP + CoA (R00130, EC 2.7.1.24). Catalysed by dephospho-CoA kinase: coaE (CJ193_001430).

Further reactions
L-Valine <=> 3-Methyl-2-oxobutanoic acid. L-Valine + 2-Oxoglutarate <=> 3-Methyl-2-oxobutanoic acid + L-Glutamate (R01214, EC 2.6.1.42). Catalysed by branched-chain amino acid aminotransferase: CJ193_009415.
Pyruvate => (S)-2-Acetolactate. (S)-2-Acetolactate + CO2 <=> 2 Pyruvate (R00226, EC 2.2.1.6). Catalysed by acetolactate synthase I/II/III large subunit: CJ193_009365; acetolactate synthase I/III small subunit: ilvN (CJ193_009370).
(S)-2-Acetolactate => (R)-2,3-Dihydroxy-3-methylbutanoate. (R)-2,3-Dihydroxy-3-methylbutanoate + NADP+ <=> (S)-2-Acetolactate + NADPH + H+ (R04439, EC 1.1.1.86). Catalysed by ketol-acid reductoisomerase: ilvC (CJ193_009375).
(R)-2,3-Dihydroxy-3-methylbutanoate => 3-Methyl-2-oxobutanoic acid. (R)-2,3-Dihydroxy-3-methylbutanoate <=> 3-Methyl-2-oxobutanoic acid + H2O (R04441, EC 4.2.1.9). Catalysed by dihydroxy-acid dehydratase: ilvD (CJ193_009360).
Pantetheine => Pantetheine 4'-phosphate. ATP + Pantetheine <=> ADP + Pantetheine 4'-phosphate (R02971, EC 2.7.1.33). Catalysed by type I pantothenate kinase: coaA.
N-((R)-Pantothenoyl)-L-cysteine => (R)-4'-Phosphopantothenoyl-L-cysteine. ATP + N-((R)-Pantothenoyl)-L-cysteine <=> ADP + (R)-4'-Phosphopantothenoyl-L-cysteine (R04391, EC 2.7.1.33). Catalysed by type I pantothenate kinase: coaA.

Modules complete in this genome
Valine/isoleucine biosynthesis, pyruvate => valine / 2-oxobutanoate => isoleucine (M00019)
Coenzyme A biosynthesis, pantothenate => CoA (M00120)
